Pathway: Non-homologous end-joining - Trypanosoma cruzi
KEGG pathway tcr03450
Organism: Trypanosoma cruzi (Eukaryotes > Protists > Euglenozoa > Kinetoplasts)
Genes are placed on KEGG's reference pathway by orthology. The organism may not use every step.
Class: Genetic Information Processing > Replication and repair

Nonhomologous end joining (NHEJ) eliminates DNA double-strand breaks (DSBs) by direct ligation. NHEJ involves binding of the KU heterodimer to double-stranded DNA ends, recruitment of DNA-PKcs (MRX complex in yeast), processing of ends, and recruitment of the DNA ligase IV (LIG4)-XRCC4 complex, which brings about ligation. A recent study shows that bacteria accomplish NHEJ using just two proteins (Ku and DNA ligase), whereas eukaryotes require many factors. NHEJ repairs DSBs at all stages of the cell cycle, bringing about the ligation of two DNA DSBs without the need for sequence homology, and so is error-prone.

[Genes]
* 503643.10: KU70 protein [K10884]
* 503799.10: DNA repair protein RAD50 [K10866; EC 3.6.-.-]
* 503801.9: RAD50 DNA repair protein [K10866; EC 3.6.-.-]
* 508817.70: DNA repair protein RAD50 [K10866; EC 3.6.-.-]
* 509099.70: endo/exonuclease Mre11 [K10865]
* 509319.60: endo/exonuclease Mre11 [K10865]
* 511491.50: KU80 protein [K10885]
* 511867.110: flap endonuclease-1 (FEN-1) [K04799; EC 3.1.-.-]
